Pathway: Biosynthesis of vancomycin group antibiotics - Hyphococcus flavus
KEGG pathway hfl01055
Organism: Hyphococcus flavus (Prokaryotes > Bacteria > Alphaproteobacteria > Hyphococcus)
Genes are placed on KEGG's reference pathway by orthology. The organism may not use every step.
Class: Metabolism > Metabolism of terpenoids and polyketides

Reactions
dTDP-glucose => dTDP-4-oxo-6-deoxy-D-glucose. dTDP-glucose <=> dTDP-4-oxo-6-deoxy-D-glucose + H2O (R06513, EC 4.2.1.46). Catalysed by dTDP-glucose 4,6-dehydratase: rfbB (PUV54_03970).
(S)-4-Hydroxymandelate => 4-Hydroxyphenylglyoxylate. (S)-4-Hydroxymandelate + Oxygen <=> 4-Hydroxyphenylglyoxylate + Hydrogen peroxide (R06633, EC 1.1.3.46). Catalysed by 4-hydroxymandelate oxidase: PUV54_13505.
